Lipid metabolism > phytosterol biosynthesis > plant sterol pathway > sterol C-22 desaturase
Solanum tuberosum, MapMan bin assignment (PLAZA 5.0)

Identifier: 5.5.1.9
Parent bin: Lipid metabolism > phytosterol biosynthesis > plant sterol pathway

Genes assigned to this bin (1):
- LOC102581211 (cytochrome P450 710A1-like)
